LOC_Os02g43820 targets (part 10 of 11)
Oryza sativa Japonica Group, PlantRegMap

Genes with the motif in their promoter, continued:
LOC_Os04g42870, LOC_Os03g49640, LOC_Os10g23004, LOC_Os11g42030, LOC_Os03g50870, LOC_Os08g19240, LOC_Os02g20110, LOC_Os05g30160, LOC_Os10g08430, LOC_Os04g05030, LOC_Os03g59860, LOC_Os07g11710, LOC_Os04g55130, LOC_Os01g69890, LOC_Os03g47380, LOC_Os02g57570, LOC_Os08g34640, LOC_Os01g06390, LOC_Os07g29710, LOC_Os10g26680, LOC_Os01g10270, LOC_Os03g44510, LOC_Os01g07320, LOC_Os06g30470, LOC_Os10g21500,
LOC_Os02g07070, LOC_Os05g51110, LOC_Os02g50799, LOC_Os08g04990, LOC_Os04g33840, LOC_Os11g06220, LOC_Os12g35230, LOC_Os05g06080, LOC_Os05g10450, LOC_Os02g56020, LOC_Os08g37610, LOC_Os12g40790, LOC_Os03g56600, LOC_Os01g29250, LOC_Os10g09800, LOC_Os04g14890, LOC_Os06g27620, LOC_Os02g12794, LOC_Os01g50740, LOC_Os03g07540, LOC_Os11g37980, LOC_Os06g38150, LOC_Os01g37820, LOC_Os04g52074, LOC_Os12g35990,
LOC_Os12g34330, LOC_Os06g42840, LOC_Os02g42210, LOC_Os03g61270, LOC_Os03g49560, LOC_Os01g56969, LOC_Os01g54900, LOC_Os08g40615, LOC_Os09g12580, LOC_Os03g05090, LOC_Os06g13220, LOC_Os02g06850, LOC_Os03g01620, LOC_Os04g36880, LOC_Os11g28920, LOC_Os06g14950, LOC_Os01g73280, LOC_Os08g20010, LOC_Os01g12480, LOC_Os01g54910, LOC_Os10g08011, LOC_Os10g06230, LOC_Os11g41830, LOC_Os03g57290, LOC_Os11g18300,
LOC_Os03g10790, LOC_Os01g04780, LOC_Os11g16480, LOC_Os02g02270, LOC_Os11g42730, LOC_Os09g12540, LOC_Os09g36530, LOC_Os02g42340, LOC_Os03g62420, LOC_Os03g57060, LOC_Os04g07010, LOC_Os02g05350, LOC_Os08g27220, LOC_Os02g14790, LOC_Os11g07420, LOC_Os01g18320, LOC_Os06g11530, LOC_Os04g21570, LOC_Os10g22850, LOC_Os05g07610, LOC_Os11g28910, LOC_Os12g34200, LOC_Os12g16490, LOC_Os12g32020, LOC_Os07g25340,
LOC_Os05g33760, LOC_Os08g10620, LOC_Os05g50420, LOC_Os06g01460, LOC_Os02g55250, LOC_Os03g59930, LOC_Os11g16350, LOC_Os11g04850, LOC_Os01g28970, LOC_Os12g39170, LOC_Os12g05580, LOC_Os05g05130, LOC_Os12g08160, LOC_Os08g22020, LOC_Os12g17080, LOC_Os02g37020, LOC_Os07g04590, LOC_Os05g39374, LOC_Os06g14030, LOC_Os08g08310, LOC_Os02g55160, LOC_Os04g04000, LOC_Os02g27180, LOC_Os04g36620, LOC_Os01g38750,
LOC_Os02g33340, LOC_Os05g25360, LOC_Os01g64720, LOC_Os11g01470, LOC_Os11g21990, LOC_Os03g01500, LOC_Os04g45950, LOC_Os08g37410, LOC_Os02g02240, LOC_Os03g35920, LOC_Os02g47620, LOC_Os04g39950, LOC_Os04g41000, LOC_Os03g13190, LOC_Os03g48600, LOC_Os01g74350, LOC_Os05g25570, LOC_Os03g55140, LOC_Os12g02700, LOC_Os10g11550, LOC_Os03g54020, LOC_Os08g26460, LOC_Os01g06610, LOC_Os03g29980, LOC_Os06g41800,
LOC_Os06g27900, LOC_Os03g24880, LOC_Os12g01880, LOC_Os02g31330, LOC_Os05g50650, LOC_Os02g50470, LOC_Os09g30130, LOC_Os11g05230, LOC_Os07g03090, LOC_Os09g17620, LOC_Os08g16800, LOC_Os12g42230, LOC_Os12g32150, LOC_Os11g35090, LOC_Os05g39170, LOC_Os05g25180, LOC_Os03g63540, LOC_Os09g09450, LOC_Os01g14890, LOC_Os12g12170, LOC_Os08g09650, LOC_Os04g51420, LOC_Os02g55698, LOC_Os12g39130, LOC_Os08g32350,
LOC_Os10g33360, LOC_Os08g38490, LOC_Os12g03270, LOC_Os04g11590, LOC_Os02g36510, LOC_Os11g06770, LOC_Os09g27040, LOC_Os05g08830, LOC_Os12g23514, LOC_Os06g03160, LOC_Os11g37540, LOC_Os11g27799, LOC_Os11g46990, LOC_Os12g16130, LOC_Os10g30580, LOC_Os07g15270, LOC_Os10g37090, LOC_Os01g16030, LOC_Os06g13010, LOC_Os06g43900, LOC_Os02g11920, LOC_Os09g23660, LOC_Os08g37380, ChrUn.fgenesh.gene.85, LOC_Os01g57620,
LOC_Os01g20860, LOC_Os04g14250, LOC_Os05g10260, LOC_Os02g21860, LOC_Os02g13940, LOC_Os02g12130, LOC_Os02g20370, LOC_Os04g01240, LOC_Os03g45400, LOC_Os07g07910, LOC_Os01g04790, LOC_Os01g32184, LOC_Os08g13920, LOC_Os06g48590, LOC_Os09g29150, LOC_Os04g52820, LOC_Os05g12110, LOC_Os08g37780, LOC_Os04g43550, LOC_Os02g45750, LOC_Os03g18410, LOC_Os01g14170, LOC_Os01g53460, LOC_Os03g39550, LOC_Os02g28920,
LOC_Os03g18320, LOC_Os06g02160, LOC_Os02g49830, LOC_Os02g58410, LOC_Os12g41610, LOC_Os07g12160, LOC_Os02g51740, LOC_Os12g24659, LOC_Os04g57490, LOC_Os02g35260, LOC_Os06g29270, LOC_Os05g48670, LOC_Os03g45540, LOC_Os11g36030, LOC_Os03g05770, LOC_Os07g40070, LOC_Os03g08320, LOC_Os11g05690, LOC_Os10g22380, LOC_Os01g73550, LOC_Os11g09190, LOC_Os02g15860, LOC_Os01g25260, LOC_Os08g37250, LOC_Os04g43260,
LOC_Os05g14990, LOC_Os08g45140, LOC_Os08g02354, LOC_Os08g45000, LOC_Os04g51809, LOC_Os10g40584, LOC_Os07g44170, LOC_Os01g51480, LOC_Os06g10700, LOC_Os12g05340, LOC_Os05g50950, LOC_Os02g15800, LOC_Os01g34230, LOC_Os07g43510, LOC_Os11g45580, LOC_Os06g12660, LOC_Os12g04530, LOC_Os02g57170, LOC_Os12g35750, LOC_Os07g41080, LOC_Os11g26910, LOC_Os09g38680, LOC_Os08g05420, LOC_Os08g31190, LOC_Os01g42320,
LOC_Os05g02130, LOC_Os12g13620, LOC_Os05g25440, LOC_Os01g15934, LOC_Os08g32360, LOC_Os02g30310, LOC_Os12g27670, LOC_Os07g36670, LOC_Os12g05620, LOC_Os03g31090, LOC_Os11g30140, LOC_Os04g18900, LOC_Os09g27120, LOC_Os09g08430, LOC_Os10g25540, LOC_Os02g02790, LOC_Os04g44110, LOC_Os03g11360, LOC_Os01g47650, LOC_Os09g32190, LOC_Os01g71050, LOC_Os11g43934, LOC_Os01g38090, LOC_Os08g27440, LOC_Os06g51330,
LOC_Os09g03740, LOC_Os06g09160, LOC_Os02g53270, LOC_Os12g33289, LOC_Os01g73800, LOC_Os02g32300, LOC_Os04g35020, LOC_Os08g28710, LOC_Os03g27850, LOC_Os03g44300, LOC_Os04g02670, LOC_Os01g13320, LOC_Os03g17070, LOC_Os03g53820, LOC_Os01g05350, LOC_Os10g36480, LOC_Os12g05750, LOC_Os05g40020, LOC_Os03g42280, LOC_Os07g16660, LOC_Os12g41640, LOC_Os10g38386, LOC_Os05g34220, LOC_Os08g11330, LOC_Os11g11320,
LOC_Os05g41590, LOC_Os07g36390, LOC_Os01g09870, LOC_Os10g16990, LOC_Os01g07930, LOC_Os06g05860, LOC_Os03g11350, LOC_Os11g07710, LOC_Os02g09780, LOC_Os09g24800, LOC_Os12g41570, LOC_Os09g25470, LOC_Os06g27720, LOC_Os09g37320, LOC_Os02g52290, LOC_Os10g40080, LOC_Os08g41380, LOC_Os07g04990, LOC_Os03g50010, LOC_Os01g25240, LOC_Os02g05400, LOC_Os11g01890, LOC_Os02g12670, LOC_Os10g07060, LOC_Os07g48910,
LOC_Os08g09900, LOC_Os03g15680, LOC_Os01g28150, LOC_Os03g05980, LOC_Os01g73540, LOC_Os05g11340, LOC_Os12g35010, LOC_Os03g44240, LOC_Os09g25945, LOC_Os05g38500, LOC_Os03g27770, LOC_Os11g37400, LOC_Os02g13500, LOC_Os04g24970, LOC_Os08g41690, LOC_Os11g47350, LOC_Os03g47686, LOC_Os02g17590, LOC_Os06g21830, LOC_Os03g51680, LOC_Os02g35520, LOC_Os01g39150, LOC_Os03g17020, LOC_Os03g21710, LOC_Os03g56190,
LOC_Os12g11300, LOC_Os08g39200, LOC_Os09g32130, LOC_Os05g03520, LOC_Os07g14350, LOC_Os07g07580, LOC_Os10g10980, LOC_Os03g02939, LOC_Os06g08820, LOC_Os01g08290, LOC_Os11g32720, LOC_Os01g19260, LOC_Os06g45050, LOC_Os06g24910, LOC_Os10g38930, LOC_Os03g56980, LOC_Os05g43950, LOC_Os11g05556, LOC_Os04g49610, LOC_Os10g16740, LOC_Os03g56410, LOC_Os12g42600, LOC_Os01g15950, LOC_Os04g09520, LOC_Os11g40770,
LOC_Os07g38600, LOC_Os04g31910, LOC_Os06g07270, LOC_Os09g29430, LOC_Os06g22390, LOC_Os10g22910, LOC_Os03g52910, LOC_Os02g35820, LOC_Os11g23080, LOC_Os02g35250, LOC_Os05g02050, LOC_Os08g43360, LOC_Os03g45194, LOC_Os02g29970, LOC_Os04g34150, LOC_Os05g01870, LOC_Os08g44530, LOC_Os04g53170, LOC_Os07g46300, LOC_Os05g11360, LOC_Os04g10690, LOC_Os03g49126, LOC_Os01g01830, LOC_Os10g41270, LOC_Os10g12720,
LOC_Os10g29440, LOC_Os01g56990, LOC_Os08g12320, LOC_Os06g46010, LOC_Os12g38790, LOC_Os08g20937, LOC_Os12g42044, LOC_Os01g60750, LOC_Os10g29410, LOC_Os01g13330, LOC_Os12g26000, LOC_Os01g63710, LOC_Os02g04580, LOC_Os08g06830, LOC_Os12g10530, LOC_Os03g26220, LOC_Os06g42300, LOC_Os07g30540, LOC_Os04g17120, LOC_Os06g06170, LOC_Os11g18640, LOC_Os11g06030, LOC_Os03g22610, LOC_Os12g12920, LOC_Os03g63920,
LOC_Os11g22230, LOC_Os03g10530, LOC_Os07g32900, LOC_Os02g04690, LOC_Os03g60560, LOC_Os04g46310, LOC_Os12g27700, LOC_Os07g27100, LOC_Os12g23340, LOC_Os06g37870, LOC_Os12g11980, LOC_Os09g12950, LOC_Os08g06220, LOC_Os03g02970, LOC_Os09g11310, LOC_Os04g25970, LOC_Os04g40400, LOC_Os07g03160, LOC_Os07g23830, LOC_Os07g28160, LOC_Os07g10610, LOC_Os10g39310, LOC_Os09g12050, LOC_Os05g02080, LOC_Os01g67480,
LOC_Os06g14406, LOC_Os08g01630, LOC_Os05g09640, LOC_Os11g24870, LOC_Os02g44950, LOC_Os08g30430, LOC_Os10g22370, LOC_Os01g68210, LOC_Os01g41250, LOC_Os01g43170, LOC_Os03g61360, LOC_Os12g10690, LOC_Os03g09030, LOC_Os06g41550, LOC_Os01g33650, LOC_Os02g56750, LOC_Os07g25830, LOC_Os04g27180, LOC_Os04g40900, LOC_Os05g50310, LOC_Os05g33514, LOC_Os06g12490, LOC_Os03g05580, LOC_Os01g09246, LOC_Os02g36780,
LOC_Os07g36700, LOC_Os05g28190, LOC_Os06g07460, LOC_Os04g12450, LOC_Os03g58810, LOC_Os05g28490, LOC_Os07g31710, LOC_Os04g35520, LOC_Os08g31460, LOC_Os03g26000, LOC_Os03g56490, LOC_Os06g36830, LOC_Os08g32410, LOC_Os01g73750, LOC_Os12g05070, LOC_Os02g02740, LOC_Os05g38490, LOC_Os08g18044, LOC_Os07g09730, LOC_Os12g10200, LOC_Os03g06240, LOC_Os03g13614, LOC_Os06g12129, LOC_Os10g34280, LOC_Os01g01910,
LOC_Os01g18010, LOC_Os10g39980, LOC_Os01g62090, LOC_Os10g02920, LOC_Os01g03730, LOC_Os01g28184, LOC_Os12g15470, LOC_Os02g22540, LOC_Os03g09200, LOC_Os07g12110, LOC_Os06g43370, LOC_Os02g50520, LOC_Os03g11560, LOC_Os06g51340, LOC_Os10g32850, LOC_Os01g01130, SNL6, LOC_Os01g07260, LOC_Os12g40130, LOC_Os12g36030, LOC_Os10g05840, LOC_Os10g39160, LOC_Os01g43860, LOC_Os12g19230, LOC_Os07g28280,
LOC_Os07g29700, LOC_Os01g05860, LOC_Os01g74330, LOC_Os06g47880, LOC_Os01g58610, LOC_Os11g48030, LOC_Os06g36700, LOC_Os03g60660, LOC_Os08g17220, LOC_Os11g41320, LOC_Os03g41662, LOC_Os02g09820, LOC_Os01g64380, LOC_Os05g26870, LOC_Os06g16150, LOC_Os05g35870, LOC_Os04g40880, LOC_Os05g06520, LOC_Os05g12100, LOC_Os08g11470, LOC_Os01g46870, LOC_Os06g04540, LOC_Os04g43190, LOC_Os08g05100, LOC_Os01g57510,
LOC_Os02g52934, LOC_Os04g18130, LOC_Os02g05365, LOC_Os08g18870, LOC_Os01g01060, LOC_Os04g58600, LOC_Os04g21600, LOC_Os06g21130, LOC_Os12g05830, LOC_Os04g55730, LOC_Os05g02740, LOC_Os07g46150, LOC_Os07g25310, LOC_Os04g56710, LOC_Os07g26950, LOC_Os06g40240, LOC_Os09g16850, LOC_Os02g37030, LOC_Os01g52420, LOC_Os11g15755, LOC_Os03g51060, LOC_Os08g31450, LOC_Os04g35490, LOC_Os06g27550, LOC_Os04g03910,
LOC_Os07g05510, LOC_Os12g39200, LOC_Os03g26860, LOC_Os10g30960, LOC_Os02g01720, LOC_Os03g31230, LOC_Os08g31270, LOC_Os07g38690, LOC_Os06g33410, LOC_Os12g38520, LOC_Os07g47640, LOC_Os12g39590, LOC_Os11g11120, LOC_Os08g01890, LOC_Os05g32670, LOC_Os06g49510, LOC_Os04g26200, LOC_Os01g03970, LOC_Os08g39420, LOC_Os09g19700, LOC_Os05g46360, LOC_Os11g11660, LOC_Os09g01730, LOC_Os12g36560, LOC_Os08g29320,
LOC_Os09g10910, LOC_Os05g41100, LOC_Os11g14500, LOC_Os11g09970, LOC_Os12g05280, LOC_Os08g22300, LOC_Os02g02130, LOC_Os01g23390, LOC_Os05g49670, LOC_Os03g32070, LOC_Os04g39100, LOC_Os01g09560, LOC_Os01g46700, LOC_Os07g15630, LOC_Os03g09220, LOC_Os12g01090, LOC_Os03g43420, LOC_Os07g36200, LOC_Os03g53510, LOC_Os01g35370, LOC_Os01g36860, LOC_Os07g19030, LOC_Os03g02060, LOC_Os05g22300, LOC_Os03g48150,
LOC_Os08g30634, LOC_Os05g31820, LOC_Os12g35160, LOC_Os05g31080, LOC_Os02g37610, LOC_Os07g33954, LOC_Os04g38930, LOC_Os03g57790, LOC_Os09g32200, LOC_Os04g42280, LOC_Os08g25950, LOC_Os11g41310, LOC_Os03g59020, LOC_Os07g37520, LOC_Os07g12380, LOC_Os02g10000, LOC_Os05g16160, LOC_Os04g35690, LOC_Os01g09970, LOC_Os02g03920, LOC_Os12g01970, LOC_Os10g35160, LOC_Os01g59370, LOC_Os07g43910, LOC_Os06g04450,
LOC_Os06g27740, LOC_Os06g33130, LOC_Os01g60650, LOC_Os01g73440, LOC_Os01g55090, LOC_Os09g20020, LOC_Os08g41910, LOC_Os08g03430, LOC_Os07g11000, LOC_Os10g37870, LOC_Os10g40530, LOC_Os11g11620, LOC_Os02g19330, LOC_Os02g44280, LOC_Os02g48220, LOC_Os04g49840, LOC_Os07g11110, LOC_Os02g44890, LOC_Os02g42460, LOC_Os07g03130, LOC_Os06g47030, LOC_Os01g56110, LOC_Os06g32440, LOC_Os02g31970, LOC_Os04g30740,
LOC_Os05g07440, LOC_Os03g62680, LOC_Os01g59265, LOC_Os11g14950, LOC_Os03g07850, LOC_Os03g38350, LOC_Os11g45200, LOC_Os07g10139, LOC_Os05g31460, LOC_Os01g51270, LOC_Os03g29830, LOC_Os01g58470, LOC_Os01g13870, LOC_Os05g22790, LOC_Os01g56590, LOC_Os05g25480, LOC_Os08g36930, LOC_Os07g47940, LOC_Os07g36810, LOC_Os11g04267, LOC_Os03g59920, LOC_Os06g37300, LOC_Os05g37170, LOC_Os12g36120, LOC_Os05g30590,
LOC_Os06g11930, LOC_Os06g06980, LOC_Os10g35140, LOC_Os10g34590, LOC_Os01g40520, LOC_Os01g42020, LOC_Os04g17080, LOC_Os12g12190, LOC_Os04g36050, LOC_Os02g40860, LOC_Os09g08760, LOC_Os03g21020, LOC_Os06g17960, LOC_Os11g28980, LOC_Os01g12940, LOC_Os01g20720, LOC_Os05g16340, LOC_Os05g31290, LOC_Os02g14760, LOC_Os11g32200, LOC_Os06g39640, LOC_Os06g10310, LOC_Os04g47430, LOC_Os04g37510, LOC_Os08g43130,
LOC_Os06g44550, LOC_Os04g32190, LOC_Os12g35710, LOC_Os02g17250, LOC_Os12g32330, LOC_Os09g10470, LOC_Os01g06810, LOC_Os11g16430, LOC_Os06g24630, LOC_Os10g11110, LOC_Os12g08390, LOC_Os03g41612, LOC_Os05g48450, LOC_Os07g33120, LOC_Os12g43370, LOC_Os04g07380, LOC_Os04g14270, LOC_Os11g08140, LOC_Os05g14030, LOC_Os12g31840, LOC_Os04g51140, LOC_Os09g08490, LOC_Os04g45920, LOC_Os11g34280, LOC_Os03g25260,
LOC_Os07g48350, NAP1;1, LOC_Os10g23884, LOC_Os07g26140, LOC_Os02g04560, LOC_Os08g27100, LOC_Os07g24498, LOC_Os06g36260, LOC_Os05g45580, LOC_Os12g31560, LOC_Os05g06770, LOC_Os08g06880, LOC_Os02g20160, LOC_Os08g44460, LOC_Os05g16450, LOC_Os09g22140, LOC_Os04g22330, LOC_Os05g09370, LOC_Os07g47900, LOC_Os01g73840, LOC_Os09g15270, LOC_Os02g28210, LOC_Os11g06010, LOC_Os03g08940, LOC_Os10g20710,
LOC_Os10g37680, LOC_Os03g59510, LOC_Os12g30150, LOC_Os01g69900, LOC_Os02g02110, LOC_Os07g48640, LOC_Os09g36540, LOC_Os09g39170, LOC_Os11g25750, LOC_Os10g12160, LOC_Os03g24310, LOC_Os08g08380, LOC_Os01g54620, LOC_Os01g68760, LOC_Os12g01700, LOC_Os11g33210, LOC_Os03g46710, LOC_Os05g16210, LOC_Os03g32150, LOC_Os12g07380, LOC_Os05g30510, LOC_Os01g51590, LOC_Os03g49510, LOC_Os08g09470, LOC_Os11g37680,
LOC_Os02g14900, LOC_Os09g32860, LOC_Os01g18070, LOC_Os09g20960, LOC_Os10g35294, LOC_Os02g44540, LOC_Os11g03920, LOC_Os08g32750, LOC_Os03g47720, LOC_Os10g31740, LOC_Os08g39810, LOC_Os04g04180, LOC_Os07g45320, LOC_Os12g04850, LOC_Os12g40440, LOC_Os08g23730, LOC_Os06g40220, LOC_Os08g33030, LOC_Os09g25480, LOC_Os08g15070, LOC_Os11g02210, LOC_Os07g07590, LOC_Os11g25400, LOC_Os07g16980, LOC_Os01g11600,
LOC_Os11g38930, LOC_Os01g43100, LOC_Os09g04550, LOC_Os02g54710, LOC_Os08g28980, LOC_Os02g34220, LOC_Os05g18860, LOC_Os04g05820, LOC_Os01g74620, LOC_Os06g15220, LOC_Os02g27910, LOC_Os05g44200, LOC_Os01g52410, LOC_Os02g07180, LOC_Os05g50410, LOC_Os04g29060, LOC_Os10g01520, LOC_Os08g26030, LOC_Os08g31390, LOC_Os10g34930, LOC_Os12g38560, LOC_Os09g35000, LOC_Os04g39890, LOC_Os05g22660, LOC_Os08g24110,
LOC_Os10g34220, LOC_Os11g20760, LOC_Os03g37900, LOC_Os02g57940, LOC_Os10g07554, LOC_Os11g16540, LOC_Os12g41400, LOC_Os01g53250, LOC_Os06g04460, LOC_Os05g38040, LOC_Os01g12310, LOC_Os06g51510, LOC_Os12g13120, LOC_Os12g18260, LOC_Os10g30750, LOC_Os05g08030, LOC_Os01g19400, LOC_Os03g56990, LOC_Os05g04810, LOC_Os10g34602, LOC_Os12g43300, LOC_Os06g37830, LOC_Os07g07370, LOC_Os02g50320, LOC_Os01g18980,
LOC_Os04g48710, LOC_Os12g23754, LOC_Os02g02290, LOC_Os07g44100, LOC_Os04g17064, LOC_Os06g41680, LOC_Os01g02170, LOC_Os10g22190, LOC_Os11g04660, LOC_Os01g33980, LOC_Os12g23260, LOC_Os11g04570, LOC_Os05g32690, LOC_Os04g04010, LOC_Os10g01430, LOC_Os03g34260, LOC_Os07g07870, LOC_Os06g17260, LOC_Os07g38160, LOC_Os03g40490, LOC_Os01g72710, LOC_Os07g29050, LOC_Os02g04725, LOC_Os11g38020, LOC_Os11g13770,
LOC_Os11g40200, LOC_Os10g36760, LOC_Os10g36980, LOC_Os01g50100, LOC_Os11g10540, LOC_Os04g42600, LOC_Os01g73500, LOC_Os04g13930, LOC_Os02g47030, LOC_Os04g40520, LOC_Os02g38180, LOC_Os01g61170, LOC_Os01g54030, LOC_Os09g19800, LOC_Os02g41610, LOC_Os09g11210, LOC_Os06g02680, LOC_Os03g39390, LOC_Os03g30550, LOC_Os01g40600, LOC_Os03g21100, LOC_Os06g19790, LOC_Os03g06160, LOC_Os03g24290, LOC_Os01g60760,
LOC_Os06g12680, LOC_Os01g43390, LOC_Os01g10100, LOC_Os12g24310, LOC_Os02g16640, LOC_Os01g52020, LOC_Os10g24030, LOC_Os02g49190, LOC_Os03g63300, LOC_Os01g31810, LOC_Os01g19200, LOC_Os12g13770, LOC_Os01g58270, LOC_Os05g05010, LOC_Os06g12160, LOC_Os02g28590, LOC_Os02g49650, LOC_Os11g41920, LOC_Os03g02430, LOC_Os11g22110, LOC_Os05g12720, LOC_Os08g40670, LOC_Os07g01200, LOC_Os08g40190, LOC_Os03g11270,
LOC_Os07g05690, LOC_Os02g20860, LOC_Os07g07820, LOC_Os02g43160, LOC_Os02g48270, LOC_Os01g05680, LOC_Os01g21860, LOC_Os06g17580, LOC_Os10g41510, LOC_Os06g47300, LOC_Os03g07510, LOC_Os02g56770, LOC_Os09g27070, LOC_Os10g31340, LOC_Os07g30890, LOC_Os02g14170, LOC_Os03g27880, LOC_Os10g35250, LOC_Os01g06140, LOC_Os04g03240, LOC_Os03g24830, LOC_Os06g41210, LOC_Os11g31440, LOC_Os02g01350, LOC_Os04g42340,
LOC_Os02g01630, LOC_Os01g14040, LOC_Os04g08470, LOC_Os06g50460, LOC_Os05g41880, LOC_Os04g33040, LOC_Os02g34820, LOC_Os03g14070, LOC_Os04g26520, LOC_Os03g38520, LOC_Os04g12070, LOC_Os08g10244, LOC_Os10g10450, LOC_Os07g46580, LOC_Os07g34598, LOC_Os05g43590, LOC_Os03g10340, LOC_Os01g37340, LOC_Os02g09280, LOC_Os04g58340, LOC_Os10g29580, LOC_Os03g33074, LOC_Os04g39670, LOC_Os04g43880, LOC_Os09g24690,
LOC_Os10g29230, LOC_Os10g39230, LOC_Os07g48610, LOC_Os12g29560, LOC_Os09g36860, LOC_Os02g07350, LOC_Os06g08070, LOC_Os07g39000, LOC_Os10g07280, LOC_Os03g52980, LOC_Os09g25580, LOC_Os02g10710, LOC_Os08g08150, LOC_Os06g14810, LOC_Os03g24690, LOC_Os10g21690, LOC_Os08g44280, LOC_Os02g35880, LOC_Os11g02700, LOC_Os02g04720, LOC_Os06g17480, LOC_Os03g15060, LOC_Os03g60080, LOC_Os07g15460, LOC_Os02g04750,
LOC_Os01g39350, LOC_Os12g18080, LOC_Os11g17910, LOC_Os05g14360, LOC_Os11g43490, LOC_Os11g39079, LOC_Os01g13660, LOC_Os08g25830, LOC_Os01g49070, LOC_Os09g36200, LOC_Os03g02874, LOC_Os02g50270, LOC_Os12g38850, LOC_Os12g29650, LOC_Os10g03220, LOC_Os03g41990, LOC_Os05g05200, LOC_Os01g04990, LOC_Os12g37850, LOC_Os06g34540, LOC_Os06g31720, LOC_Os05g38750, LOC_Os07g28590, LOC_Os11g19210, LOC_Os12g40780,
LOC_Os04g59300, LOC_Os04g47650, LOC_Os08g39030, LOC_Os03g44820, LOC_Os05g19320, LOC_Os01g35950, LOC_Os09g10400, LOC_Os12g31990, LOC_Os10g25940, LOC_Os10g31360, LOC_Os06g44620, LOC_Os04g59110, LOC_Os11g44530, LOC_Os12g26670, LOC_Os06g42390, LOC_Os12g32960, LOC_Os11g03760, LOC_Os07g23900, LOC_Os09g12350, LOC_Os04g30020, LOC_Os10g05140, LOC_Os10g13880, LOC_Os09g39100, LOC_Os07g40600, LOC_Os11g08050,
LOC_Os04g40110, LOC_Os01g68440, LOC_Os06g12570, LOC_Os03g39380, LOC_Os02g35750, LOC_Os06g08250, LOC_Os10g36190, LOC_Os09g20700, LOC_Os01g14270, LOC_Os06g50870, LOC_Os03g29065, LOC_Os03g64190, LOC_Os06g31210, LOC_Os03g08730, LOC_Os10g34670, LOC_Os12g08564, LOC_Os11g26950, LOC_Os03g18480, LOC_Os08g06460, LOC_Os02g13990, LOC_Os07g22340, LOC_Os12g26300, LOC_Os11g03840, LOC_Os12g09470, LOC_Os07g13940,
LOC_Os10g08830, LOC_Os02g13790, LOC_Os08g22550, LOC_Os04g10180, LOC_Os09g19920, LOC_Os01g59440, LOC_Os03g04520, LOC_Os11g10500, LOC_Os08g02260, LOC_Os02g04160, LOC_Os10g07114, LOC_Os07g35190, LOC_Os11g04340, LOC_Os12g11220, LOC_Os01g19320, LOC_Os03g49020, LOC_Os07g07620, LOC_Os01g41290, LOC_Os03g24770, LOC_Os03g49280, LOC_Os06g40850, LOC_Os01g53140, LOC_Os09g32660, LOC_Os08g41000, LOC_Os04g42090,
LOC_Os12g36310, LOC_Os07g01330, LOC_Os11g27600, LOC_Os12g07920, LOC_Os09g36820, LOC_Os09g27734, LOC_Os06g23600, LOC_Os02g37450, LOC_Os11g47660, LOC_Os03g17670, LOC_Os10g30951, LOC_Os12g13824, LOC_Os07g27000, LOC_Os03g38230, LOC_Os01g42510, LOC_Os07g46680, LOC_Os07g45120, LOC_Os07g07770, LOC_Os01g19610, LOC_Os03g58650, LOC_Os07g34680, LOC_Os09g14880, LOC_Os12g31340, LOC_Os05g34840, LOC_Os09g39380,
LOC_Os08g07480, LOC_Os04g56020, LOC_Os03g11130, LOC_Os08g03800, LOC_Os11g32320, LOC_Os12g26250, LOC_Os08g02640, LOC_Os05g47640, LOC_Os11g32650, LOC_Os12g07530, LOC_Os02g56565, LOC_Os05g20129, LOC_Os12g14490, LOC_Os08g05270, LOC_Os01g61814, LOC_Os08g30300, LOC_Os05g26150, LOC_Os10g04050, LOC_Os06g04690, LOC_Os01g32380, LOC_Os11g38120, LOC_Os01g38620, LOC_Os05g39000, LOC_Os01g53280, LOC_Os06g49620,
LOC_Os06g40040, LOC_Os08g05810, LOC_Os07g17510, LOC_Os03g25945, LOC_Os09g26800, LOC_Os11g41000, LOC_Os03g27110, LOC_Os07g03260, LOC_Os11g43300, LOC_Os01g45850, LOC_Os06g21380, LOC_Os07g13660, LOC_Os01g13800, LOC_Os05g45350, LOC_Os11g17504, LOC_Os06g31520, LOC_Os08g08080, LOC_Os05g09310, LOC_Os08g10150, LOC_Os05g13390, LOC_Os06g09220, LOC_Os04g17590, LOC_Os03g13325, ChrUn.fgenesh.gene.52, LOC_Os10g04850,
LOC_Os02g06150, LOC_Os06g21430, LOC_Os08g06580, LOC_Os06g01830, LOC_Os02g30800, LOC_Os05g01230, LOC_Os02g18700, LOC_Os04g25290, LOC_Os01g06910, LOC_Os09g39540, LOC_Os05g02680, LOC_Os02g13980, LOC_Os10g35000, LOC_Os08g03410, LOC_Os12g15860, LOC_Os04g08200, LOC_Os03g55100, LOC_Os12g40530, LOC_Os05g22940, LOC_Os09g37760, LOC_Os03g09150, LOC_Os04g07470, LOC_Os05g25650, LOC_Os12g22870, LOC_Os11g32890,
LOC_Os02g51840, LOC_Os08g36560, LOC_Os03g42760, LOC_Os01g12860, LOC_Os12g18280, LOC_Os01g53070, LOC_Os01g32940, LOC_Os07g48750, LOC_Os12g27080, LOC_Os08g34750, LOC_Os10g04780, LOC_Os10g37760, LOC_Os03g55410, LOC_Os06g16960, LOC_Os02g02360, LOC_Os06g43280, LOC_Os01g02580, LOC_Os01g42370, LOC_Os07g04620, LOC_Os02g30830, LOC_Os01g43500, LOC_Os05g40580, LOC_Os10g42090, LOC_Os02g22440, LOC_Os12g41300,
LOC_Os09g32095, LOC_Os11g43170, LOC_Os08g17800, LOC_Os11g40760, LOC_Os01g59610, LOC_Os03g22320, LOC_Os03g52490, LOC_Os03g19690, LOC_Os07g29760, LOC_Os05g19710, LOC_Os10g06390, LOC_Os09g26100, LOC_Os03g05940, LOC_Os05g49350, LOC_Os05g48520, LOC_Os01g70920, LOC_Os12g39030, LOC_Os11g14810, LOC_Os08g27260, LOC_Os03g14480, LOC_Os03g39270, LOC_Os11g31110, LOC_Os02g55689, LOC_Os01g60480, LOC_Os05g01750,
LOC_Os04g01980, LOC_Os06g42730, LOC_Os07g09320, LOC_Os05g37400, LOC_Os02g53310, LOC_Os11g35100, LOC_Os02g50120, LOC_Os12g10480, LOC_Os01g59510, LOC_Os05g49560, LOC_Os06g50620, LOC_Os09g21090, LOC_Os04g49394, LOC_Os03g41100, LOC_Os07g38480, LOC_Os12g04540, LOC_Os01g07430, LOC_Os12g32390, LOC_Os04g21840, LOC_Os02g27250, LOC_Os05g28140, LOC_Os03g52170, LOC_Os01g23480, LOC_Os10g19100, LOC_Os06g10100,
LOC_Os12g06520, LOC_Os06g30910, LOC_Os04g40330, LOC_Os10g12354, LOC_Os05g38820, LOC_Os01g49290, LOC_Os04g48080, LOC_Os01g35830, LOC_Os11g34824, LOC_Os05g08820, LOC_Os12g07720, LOC_Os11g37910, LOC_Os02g01110, LOC_Os04g47680, LOC_Os03g25580, LOC_Os01g10200, LOC_Os10g17740, LOC_Os05g50240, LOC_Os11g04990, LOC_Os09g15560, LOC_Os04g31270, LOC_Os10g36229, LOC_Os12g18010, LOC_Os01g19910, LOC_Os05g49310,
LOC_Os03g21759, LOC_Os11g09780, LOC_Os02g21910, LOC_Os11g45430, LOC_Os09g15400, LOC_Os07g44930, LOC_Os04g49070, LOC_Os04g25960, LOC_Os11g36050, LOC_Os12g12540, LOC_Os09g32210, LOC_Os10g16850, LOC_Os02g07380, LOC_Os09g14540, LOC_Os05g11130, LOC_Os12g36750, LOC_Os07g47520, LOC_Os12g07990, LOC_Os02g35220, LOC_Os07g28710, LOC_Os07g45840, LOC_Os09g11250, LOC_Os07g40030, LOC_Os06g40530, LOC_Os04g21230,
LOC_Os05g27870, LOC_Os04g28320, LOC_Os07g01320, LOC_Os01g55660, LOC_Os05g23700, LOC_Os05g14830, LOC_Os06g20620, LOC_Os02g07400, LOC_Os03g43570, LOC_Os02g39880, LOC_Os05g07430, LOC_Os04g54660, LOC_Os05g01950, LOC_Os03g09950, LOC_Os07g39490, LOC_Os12g35180, LOC_Os03g37250, LOC_Os09g36840, LOC_Os02g48130, LOC_Os01g17279, LOC_Os05g18780, LOC_Os11g48010, LOC_Os03g16110, LOC_Os02g08040, LOC_Os12g21500,
LOC_Os03g57540, LOC_Os03g43850, LOC_Os02g06040, LOC_Os04g46360, LOC_Os06g29700, LOC_Os03g29510, LOC_Os06g50450, LOC_Os10g14270, LOC_Os12g27980, LOC_Os05g14290, LOC_Os02g41570, LOC_Os01g49790, LOC_Os01g24970, LOC_Os01g11350, LOC_Os07g05900, LOC_Os06g50970, LOC_Os10g18700, LOC_Os05g11140, LOC_Os12g41990, LOC_Os01g16510, LOC_Os08g26875, LOC_Os07g29950, LOC_Os02g48160, LOC_Os07g43840, LOC_Os07g22240,
LOC_Os06g09640, LOC_Os05g07750, LOC_Os12g08530, LOC_Os05g40740, LOC_Os06g47570, LOC_Os12g32950, LOC_Os08g09200, LOC_Os06g12920, LOC_Os05g47650, LOC_Os11g06400, LOC_Os05g16860, LOC_Os02g34590, LOC_Os02g58770, LOC_Os05g26660, LOC_Os05g27370, LOC_Os02g44090, LOC_Os12g13460, LOC_Os05g09460, LOC_Os12g22790, LOC_Os06g47290, LOC_Os02g33560, LOC_Os11g42670, LOC_Os12g18130, LOC_Os06g07878, LOC_Os01g59360,
LOC_Os06g14440, LOC_Os07g35030, LOC_Os09g11550, LOC_Os12g10770, LOC_Os05g15820, LOC_Os08g34990, LOC_Os03g05040, LOC_Os04g04290, LOC_Os10g10550, LOC_Os11g43920, LOC_Os07g17950, LOC_Os12g35040, LOC_Os07g10800, LOC_Os05g15070, LOC_Os12g15670, LOC_Os03g39170, LOC_Os02g48122, LOC_Os07g24280, LOC_Os03g32030, LOC_Os06g20380, LOC_Os12g27320, LOC_Os06g37190, LOC_Os10g21920, LOC_Os09g23894, LOC_Os08g15960,
LOC_Os12g08140, LOC_Os10g02020, LOC_Os01g47950, LOC_Os01g36850, LOC_Os02g42120, LOC_Os06g39580, LOC_Os01g59520, LOC_Os06g51084, LOC_Os02g44370, LOC_Os01g53340, LOC_Os08g24940, LOC_Os06g46730, LOC_Os04g56630, LOC_Os06g07140, LOC_Os03g52420, LOC_Os10g15170, LOC_Os04g41510, LOC_Os01g47100, LOC_Os06g17300, LOC_Os10g15240, LOC_Os06g05840, LOC_Os06g16919, LOC_Os06g17930, LOC_Os10g25600, LOC_Os03g26310,
LOC_Os01g52910, LOC_Os01g59430, LOC_Os01g69140, LOC_Os04g16060, LOC_Os07g22420, LOC_Os11g41230, LOC_Os02g38340, LOC_Os02g01970, LOC_Os03g45350, LOC_Os07g25570, LOC_Os07g05700, LOC_Os01g29710, LOC_Os01g08160, LOC_Os03g11020, LOC_Os01g55799, LOC_Os11g45270, LOC_Os11g24600, LOC_Os10g02350, LOC_Os07g09590, LOC_Os06g07960, LOC_Os03g24460, LOC_Os08g32820, LOC_Os12g22160, LOC_Os08g44740, LOC_Os02g48880,
LOC_Os10g18400, LOC_Os12g29610, LOC_Os10g29660, LOC_Os02g39380, LOC_Os08g06230, LOC_Os09g14019, LOC_Os01g56430, LOC_Os06g47060, LOC_Os11g08510, LOC_Os10g28830, LOC_Os12g31650, LOC_Os01g10310, LOC_Os02g37900, LOC_Os11g10590, LOC_Os07g29240, LOC_Os11g27120, LOC_Os02g02580, LOC_Os06g45330, LOC_Os01g10610, LOC_Os01g39100, LOC_Os03g29184, LOC_Os11g04760, LOC_Os06g05140, LOC_Os07g09060, LOC_Os01g54980,
LOC_Os06g34060, LOC_Os02g33050, LOC_Os03g42334, LOC_Os11g08500, LOC_Os08g25770, LOC_Os08g07000, LOC_Os03g51984, LOC_Os02g34560, LOC_Os06g31740, LOC_Os03g23935, LOC_Os01g06750, LOC_Os09g11840, LOC_Os01g22630, LOC_Os10g35680, LOC_Os02g25580, LOC_Os01g09940, LOC_Os02g04430, LOC_Os01g13830, LOC_Os02g56014, LOC_Os06g19770, LOC_Os07g28580, LOC_Os04g31240, LOC_Os02g32560, LOC_Os01g10850, LOC_Os12g42910,
LOC_Os06g14010, LOC_Os01g13590, LOC_Os06g03370, LOC_Os01g51190, LOC_Os01g09290, LOC_Os02g56480, LOC_Os11g14420, LOC_Os11g40400, LOC_Os07g40404, LOC_Os03g53270, LOC_Os04g13610, LOC_Os03g55704, LOC_Os11g07940, LOC_Os10g28590, LOC_Os08g21380, LOC_Os01g38180, LOC_Os01g72350, LOC_Os09g03820, LOC_Os11g04650, LOC_Os12g08060, LOC_Os03g53440, LOC_Os06g11420, LOC_Os04g13210, LOC_Os04g49780, LOC_Os12g41720
